Glycolysis / Gluconeogenesis in Ferrimonas futtsuensis DSM 18154
Subsystem of EMBL GEMs Ferrimonas futtsuensis DSM 18154, a genome-scale metabolic model of Ferrimonas futtsuensis DSM 18154. It holds 14 reactions and 20 genes.
The model file names no subsystems; reactions are grouped by the subsystem or pathway that their identifiers have in BiGG, VMH, KEGG or MetaCyc, so a group may be only a fragment of its pathway.

1. Enolase, EC 4.2.1.11
   D-Glycerate 2-phosphate <-> H2O + Phosphoenolpyruvate  (cytosol)
   Genes: WP_028109910.1

2. Pyruvate kinase, EC 2.7.1.40
   ADP + H+ + Phosphoenolpyruvate -> ATP + Pyruvate  (cytosol)
   Genes: WP_028108151.1 or WP_028110628.1

3. Pyruvate dehydrogenase, EC 2.3.1.12
   CoA + NAD+ + Pyruvate -> Acetyl-CoA + CO2 + NADH  (cytosol)
   Genes: WP_028107718.1 and WP_028107719.1 and WP_084643684.1

4. Phosphoenolpyruvate synthase, EC 2.7.9.2
   ATP + H2O + Pyruvate -> AMP + 2 H+ + Phosphoenolpyruvate + Phosphate  (cytosol)
   Genes: WP_028108239.1

5. Fructose-bisphosphate aldolase, EC 4.1.2.13
   D-Fructose 1,6-bisphosphate <-> Dihydroxyacetone phosphate + Glyceraldehyde 3-phosphate  (cytosol)
   Genes: WP_028109226.1

6. Triose-phosphate isomerase, EC 5.3.1.1
   Dihydroxyacetone phosphate <-> Glyceraldehyde 3-phosphate  (cytosol)
   Genes: WP_028108599.1

7. Glyceraldehyde-3-phosphate dehydrogenase, EC 1.2.1.59
   Glyceraldehyde 3-phosphate + NAD+ + Phosphate <-> 3-Phospho-D-glyceroyl phosphate + H+ + NADH  (cytosol)
   Genes: WP_028109895.1 or WP_028110597.1 or WP_035385518.1

8. Glyceraldehyde-3-phosphate dehydrogenase (NAD(P)+) (phosphorylating), EC 1.2.1.59
   3-Phospho-D-glyceroyl phosphate + H+ + NADPH -> Glyceraldehyde 3-phosphate + NADP+ + Phosphate  (cytosol)
   Genes: WP_028109895.1

9. Phosphoglycerate kinase, EC 2.7.2.3
   3-Phospho-D-glycerate + ATP <-> 3-Phospho-D-glyceroyl phosphate + ADP  (cytosol)
   Genes: WP_028109227.1

10. Fructose-bisphosphatase, EC 3.1.3.11
   D-Fructose 1,6-bisphosphate + H2O -> D-Fructose 6-phosphate + Phosphate  (cytosol)
   Genes: WP_028111018.1

11. Glucose 6 phosphate isomerase, EC 5.3.1.9
   Beta D glucose 6 phosphate <-> D-Fructose 6-phosphate  (cytosol)

12. Glucose-6-phosphate isomerase, EC 5.3.1.9
   D-Glucose 6-phosphate <-> D-Fructose 6-phosphate  (cytosol)
   Genes: WP_028110406.1

13. PEPCK re, EC 4.1.1.32
   GTP + Oxaloacetate -> CO2 + GDP + Phosphoenolpyruvate  (cytosol)
   Genes: WP_028109405.1

14. Phosphoglycerate mutase, EC 5.4.2.12
   D-Glycerate 2-phosphate <-> 3-Phospho-D-glycerate  (cytosol)
   Genes: WP_028108045.1 or WP_028109488.1 or WP_028111108.1 or WP_051215960.1